# RNA homeostasis > RNA transport > RNA nuclear export > nuclear side machinery > TREX/THO ribonucleoparticle (RNP) trafficking complex > mRNA export adaptor activities > mRNA-binding adaptor *(ALY/Tho4)

Organism: Solanum tuberosum
Source: MapMan bin assignment (Mercator4 v7, UniTato)

Genes assigned to this bin (5):
Soltu.DM.04G008800, Soltu.DM.10G020650, Soltu.DM.11G002450, Soltu.DM.11G026800, Sotub11g030240

Identifier: 16.8.1.1.2.2.1
Parent bin: RNA homeostasis > RNA transport > RNA nuclear export > nuclear side machinery > TREX/THO ribonucleoparticle (RNP) trafficking complex > mRNA export adaptor activities
